A KEGG organism pathway
Organism: Arachidicoccus terrestris (Prokaryotes > Bacteria > Bacteroidota > Arachidicoccus)
Genes are placed on KEGG's reference pathway by orthology. The organism may not use every step.

Genes
  K9M52_05140: TolC family protein [K12340]
  K9M52_07465: TolC family protein [K12340]
  K9M52_15690: TolC family protein [K12340]
  K9M52_15790: TolC family protein [K12340]
  K9M52_16830: TolC family protein [K12340]
  K9M52_17515: TolC family protein [K12340]
  secDF (K9M52_12785): protein translocase subunit SecDF [K12257]
  secE (K9M52_05015): preprotein translocase subunit SecE [K03073]
  secG (K9M52_11415): preprotein translocase subunit SecG [K03075]
  secY (K9M52_11000): preprotein translocase subunit SecY [K03076]
  yajC (K9M52_17380): preprotein translocase subunit YajC [K03210]
  yidC (K9M52_15060): membrane protein insertase YidC [K03217]
  secA (K9M52_14210): preprotein translocase subunit SecA [K03070; EC 7.4.2.8]
  ftsY (K9M52_15185): signal recognition particle-docking protein FtsY [K03110]
  ffh (K9M52_14180): signal recognition particle protein [K03106; EC 3.6.5.4]
  K9M52_05810: twin-arginine translocase TatA/TatE family subunit [K03116]
  K9M52_12745: twin-arginine translocase TatA/TatE family subunit [K03116]
  tatC (K9M52_11370): twin-arginine translocase subunit TatC [K03118]

This pathway is Bacterial secretion system - Arachidicoccus terrestris.
KEGG pathway atee03070
Class: Environmental Information Processing > Membrane transport

Gram-negative bacteria secrete a wide range of proteins whose functions include biogenesis of organelles, such as pilli and flagella, nutrient acquisition, virulence, and efflux of drugs and other toxins. Six distinct secretion systems have been shown to mediate protein export through the inner and outer membranes of Gram-negative bacteria. These pathways are highly conserved throughout the Gram-negative bacterial species. In Gram-positive bacteria, secreted proteins are commonly translocated across the single membrane by the Sec pathway or the two-arginine (Tat) pathway.
